Aminoacyl-tRNA biosynthesis - Thermosulfidibacter takaii
KEGG pathway ttk00970
Organism: Thermosulfidibacter takaii (Prokaryotes > Bacteria > Thermosulfidibacterota > Thermosulfidibacter)
Genes are placed on KEGG's reference pathway by orthology. The organism may not use every step.
Class: Genetic Information Processing > Translation

Reactions:
* L-Tyrosine => L-Tyrosyl-tRNA(Tyr). ATP + L-Tyrosine + tRNA(Tyr) <=> AMP + Diphosphate + L-Tyrosyl-tRNA(Tyr) (R02918, EC 6.1.1.1). Catalysed by tyrosyl-tRNA synthetase: tyrS (TST_0831).
* L-Alanine => L-Alanyl-tRNA. ATP + L-Alanine + tRNA(Ala) <=> AMP + Diphosphate + L-Alanyl-tRNA (R03038, EC 6.1.1.7). Catalysed by alanyl-tRNA synthetase: alaS (TST_1539).
* L-Arginine => L-Arginyl-tRNA(Arg). ATP + L-Arginine + tRNA(Arg) <=> AMP + Diphosphate + L-Arginyl-tRNA(Arg) (R03646, EC 6.1.1.19). Catalysed by arginyl-tRNA synthetase: argS (TST_1747).
* L-Asparaginyl-tRNA(Asn) => L-Aspartyl-tRNA(Asn). L-Asparaginyl-tRNA(Asn) + L-Glutamate + Orthophosphate + ADP <=> L-Aspartyl-tRNA(Asn) + L-Glutamine + ATP + H2O (R04212, EC 6.3.5.6). Catalysed by aspartyl-tRNA(Asn)/glutamyl-tRNA(Gln) amidotransferase subunit A: gatA (TST_0004); aspartyl-tRNA(Asn)/glutamyl-tRNA(Gln) amidotransferase subunit B: gatB (TST_0005); aspartyl-tRNA(Asn)/glutamyl-tRNA(Gln) amidotransferase subunit C: gatC (TST_0964).
* L-Cysteine => L-Cysteinyl-tRNA(Cys). ATP + L-Cysteine + tRNA(Cys) <=> AMP + Diphosphate + L-Cysteinyl-tRNA(Cys) (R03650, EC 6.1.1.16). Catalysed by cysteinyl-tRNA synthetase: cysS (TST_0859).
* L-Glutamate => L-Glutamyl-tRNA(Gln). ATP + L-Glutamate + tRNA(Gln) <=> AMP + Diphosphate + L-Glutamyl-tRNA(Gln) (R03651, EC 6.1.1.24). Catalysed by nondiscriminating glutamyl-tRNA synthetase: TST_1064.
* Glutaminyl-tRNA => L-Glutamyl-tRNA(Gln). Glutaminyl-tRNA + L-Glutamate + Orthophosphate + ADP <=> L-Glutamyl-tRNA(Gln) + L-Glutamine + ATP + H2O (R03905, EC 6.3.5.7). Catalysed by aspartyl-tRNA(Asn)/glutamyl-tRNA(Gln) amidotransferase subunit A: gatA; aspartyl-tRNA(Asn)/glutamyl-tRNA(Gln) amidotransferase subunit B: gatB; aspartyl-tRNA(Asn)/glutamyl-tRNA(Gln) amidotransferase subunit C: gatC.
* Glycine => Glycyl-tRNA(Gly). ATP + Glycine + tRNA(Gly) <=> AMP + Diphosphate + Glycyl-tRNA(Gly) (R03654, EC 6.1.1.14). Catalysed by glycyl-tRNA synthetase alpha chain: glyQ (TST_0565); glycyl-tRNA synthetase beta chain: glyS (TST_1017).
* L-Histidine => L-Histidyl-tRNA(His). ATP + L-Histidine + tRNA(His) <=> AMP + Diphosphate + L-Histidyl-tRNA(His) (R03655, EC 6.1.1.21). Catalysed by histidyl-tRNA synthetase: hisS (TST_0898).
* L-Isoleucine => L-Isoleucyl-tRNA(Ile). ATP + L-Isoleucine + tRNA(Ile) <=> AMP + Diphosphate + L-Isoleucyl-tRNA(Ile) (R03656, EC 6.1.1.5). Catalysed by isoleucyl-tRNA synthetase: ileS (TST_0616).
* L-Leucine => L-Leucyl-tRNA. ATP + L-Leucine + tRNA(Leu) <=> AMP + Diphosphate + L-Leucyl-tRNA (R03657, EC 6.1.1.4). Catalysed by leucyl-tRNA synthetase: leuS (TST_1116).
* L-Lysine => L-Lysyl-tRNA. ATP + L-Lysine + tRNA(Lys) <=> AMP + Diphosphate + L-Lysyl-tRNA (R03658, EC 6.1.1.6). Catalysed by lysyl-tRNA synthetase, class II: lysS (TST_1645).
* L-Methionine => L-Methionyl-tRNA. ATP + L-Methionine + tRNA(Met) <=> AMP + Diphosphate + L-Methionyl-tRNA (R03659, EC 6.1.1.10). Catalysed by methionyl-tRNA synthetase: metG (TST_0428).
* L-Methionyl-tRNA + 10-Formyltetrahydrofolate <=> Tetrahydrofolate + N-Formylmethionyl-tRNA (R03940, EC 2.1.2.9). Catalysed by methionyl-tRNA formyltransferase: fmt (TST_0855).
* L-Phenylalanine => L-Phenylalanyl-tRNA(Phe). ATP + L-Phenylalanine + tRNA(Phe) <=> AMP + Diphosphate + L-Phenylalanyl-tRNA(Phe) (R03660, EC 6.1.1.20). Catalysed by phenylalanyl-tRNA synthetase alpha chain: pheS (TST_0284); phenylalanyl-tRNA synthetase beta chain: pheT (TST_0285).
* L-Proline => L-Prolyl-tRNA(Pro). ATP + L-Proline + tRNA(Pro) <=> AMP + Diphosphate + L-Prolyl-tRNA(Pro) (R03661, EC 6.1.1.15). Catalysed by prolyl-tRNA synthetase: proS (TST_1649).
* L-Serine => L-Seryl-tRNA(Ser). ATP + L-Serine + tRNA(Ser) <=> AMP + Diphosphate + L-Seryl-tRNA(Ser) (R03662, EC 6.1.1.11). Catalysed by seryl-tRNA synthetase: serS (TST_0425).
* L-Threonine => L-Threonyl-tRNA(Thr). ATP + L-Threonine + tRNA(Thr) <=> AMP + Diphosphate + L-Threonyl-tRNA(Thr) (R03663, EC 6.1.1.3). Catalysed by threonyl-tRNA synthetase: thrS (TST_1296).
* L-Tryptophan => L-Tryptophanyl-tRNA(Trp). ATP + L-Tryptophan + tRNA(Trp) <=> AMP + Diphosphate + L-Tryptophanyl-tRNA(Trp) (R03664, EC 6.1.1.2). Catalysed by tryptophanyl-tRNA synthetase: trpS (TST_0354).
* L-Valine => L-Valyl-tRNA(Val). ATP + L-Valine + tRNA(Val) <=> AMP + Diphosphate + L-Valyl-tRNA(Val) (R03665, EC 6.1.1.9). Catalysed by valyl-tRNA synthetase: valS (TST_1006).
* L-Aspartate => L-Aspartyl-tRNA(Asp). tRNA(Asp) + L-Aspartate + ATP <=> L-Aspartyl-tRNA(Asp) + Diphosphate + AMP (R05577, EC 6.1.1.12). Catalysed by aspartyl-tRNA synthetase: aspS (TST_0899).
* L-Glutamate => L-Glutamyl-tRNA(Glu). tRNA(Glu) + L-Glutamate + ATP <=> L-Glutamyl-tRNA(Glu) + Diphosphate + AMP (R05578, EC 6.1.1.17, 6.1.1.24). Catalysed by glutamyl-tRNA synthetase: TST_1170; nondiscriminating glutamyl-tRNA synthetase: TST_1064.
* L-Serine => L-Seryl-tRNA(Sec). ATP + L-Serine + tRNA(Sec) <=> AMP + Diphosphate + L-Seryl-tRNA(Sec) (R08218, EC 6.1.1.11). Catalysed by seryl-tRNA synthetase: serS.
* L-Seryl-tRNA(Sec) => L-Selenocysteinyl-tRNA(Sec). L-Seryl-tRNA(Sec) + Selenophosphoric acid <=> L-Selenocysteinyl-tRNA(Sec) + Orthophosphate (R08219, EC 2.9.1.1). Catalysed by L-seryl-tRNA(Ser) seleniumtransferase: selA (TST_0949).

Other genes on the map:
* TST_t27: tRNA-Ala [K14218]
* TST_t39: tRNA-Ala [K14218]
* TST_t37: tRNA-Ala [K14218]
* TST_t15: tRNA-Arg [K14219]
* TST_t20: tRNA-Arg [K14219]
* TST_t17: tRNA-Arg [K14219]
* TST_t12: tRNA-Arg [K14219]
* TST_t11: tRNA-Asn [K14220]
* TST_t41: tRNA-Asp [K14221]
* TST_t23: tRNA-Cys [K14222]
* TST_t08: tRNA-Gln [K14223]
* TST_t44: tRNA-Gln [K14223]
* TST_t25: tRNA-Glu [K14224]
* TST_t24: tRNA-Gly [K14225]
* TST_t02: tRNA-Gly [K14225]
* TST_t31: tRNA-Gly [K14225]
* TST_t34: tRNA-His [K14226]
* TST_t28: tRNA-Ile [K14227]
* TST_t10: tRNA-Leu [K14228]
* TST_t04: tRNA-Leu [K14228]
* TST_t07: tRNA-Leu [K14228]
* TST_t03: tRNA-Leu [K14228]
* TST_t19: tRNA-Leu [K14228]
* TST_t26: tRNA-Lys [K14229]
* TST_t18: tRNA-Lys [K14229]
* TST_t21: tRNA-Met [K14230]
* TST_t46: tRNA-Met [K14230]
* TST_t14: tRNA-Met [K14230]
* TST_t09: tRNA-Phe [K14231]
* TST_t05: tRNA-Pro [K14232]
* TST_t06: tRNA-Pro [K14232]
* TST_t16: tRNA-Pro [K14232]
* TST_t35: tRNA-Ser [K14233]
* TST_t36: tRNA-Ser [K14233]
* TST_t43: tRNA-Ser [K14233]
* TST_t13: tRNA-Thr [K14234]
* TST_t30: tRNA-Thr [K14234]
* TST_t33: tRNA-Thr [K14234]
* TST_t29: tRNA-Trp [K14235]
* TST_t32: tRNA-Tyr [K14236]
* TST_t22: tRNA-Val [K14237]
* TST_t40: tRNA-Val [K14237]
* TST_t38: tRNA-Val [K14237]
* TST_t42: tRNA-Sec [K14238]
